Sphingolipid metabolism - Streptomyces griseorubiginosus
KEGG pathway sge00600
Organism: Streptomyces griseorubiginosus (Prokaryotes > Bacteria > Actinomycetota > Streptomyces)
Genes are placed on KEGG's reference pathway by orthology. The organism may not use every step.
Class: Metabolism > Lipid metabolism

## Reactions
* Digalactosylceramide => Galactosylceramide. Digalactosylceramide + H2O <=> Galactosylceramide + D-Galactose (R04019, EC 3.2.1.22). Catalysed by alpha-galactosidase: agaA_1 (DWG14_00695), agaSK_1 (DWG14_01392), chiA2_3 (DWG14_01653), galA (DWG14_05307), agaSK_2 (DWG14_05816), agaA_2 (DWG14_07374), agaSK_3 (DWG14_08149), DWG14_08405.
* Lactosylceramide => Glucosylceramide. Lactosylceramide + H2O <=> Glucosylceramide + D-Galactose (R03355, EC 3.2.1.23). Catalysed by beta-galactosidase: lacZ_1 (DWG14_01524), cbgA (DWG14_01758), lacZ_2 (DWG14_01928), lacZ_3 (DWG14_08145), lacZ_4 (DWG14_08401).
* Gangliotriaosylceramide-II3 sulfate => Lactosylceramide sulfate. Gangliotriaosylceramide-II3 sulfate + H2O <=> Lactosylceramide sulfate + N-Acetyl-D-galactosamine (R12963, EC 3.2.1.52). Catalysed by hexosaminidase: DWG14_03250, exo_I (DWG14_05161).
* Globoside => alpha-D-Galactosyl-(1->4)-beta-D-galactosyl-(1->4)-beta-D-glucosyl-(1<->1)-ceramide. alpha-D-Galactosyl-(1->4)-beta-D-galactosyl-(1->4)-beta-D-glucosyl-(1<->1)-ceramide + N-Acetyl-D-galactosamine <=> Globoside + H2O (R04184, EC 3.2.1.52). Catalysed by hexosaminidase: DWG14_03250, exo_I.
* alpha-D-Galactosyl-(1->4)-beta-D-galactosyl-(1->4)-beta-D-glucosyl-(1<->1)-ceramide => Lactosylceramide. alpha-D-Galactosyl-(1->4)-beta-D-galactosyl-(1->4)-beta-D-glucosyl-(1<->1)-ceramide + H2O <=> D-Galactose + Lactosylceramide (R03618, EC 3.2.1.22). Catalysed by alpha-galactosidase: agaA_1, agaSK_1, chiA2_3, galA, agaSK_2, agaA_2, agaSK_3, DWG14_08405.
* N-Acetyl-D-galactosaminyl-(N-acetylneuraminyl)-D-galactosyl-D-glucosylceramide => GM3. N-Acetyl-D-galactosaminyl-(N-acetylneuraminyl)-D-galactosyl-D-glucosylceramide + H2O <=> GM3 + N-Acetyl-D-galactosamine (R04586, EC 3.2.1.52). Catalysed by hexosaminidase: DWG14_03250, exo_I.
* GA2 => Lactosylceramide. GA2 + H2O <=> Lactosylceramide + N-Acetyl-D-galactosamine (R03492, EC 3.2.1.52). Catalysed by hexosaminidase: DWG14_03250, exo_I.
